(R)-pantothenate biosynthesis in Clostridium ragsdalei P11

Class: Cofactor biosynthesis. Proteins placed by automatic annotation (unreviewed entries).

Sub-pathway: (R)-pantoate from 3-methyl-2-oxobutanoate
Step 2 of 2: 2-dehydropantoate 2-reductase (EC 1.1.1.169). Genes: panE_3 (CLRAG_25930, A0A1A6APX6), panE_2 (CLRAG_07770, A0A1A6B0A7), panE_1 (CLRAG_01040, A0A1A6B4H7)
  (R)-pantoate + NADP(+) = 2-dehydropantoate + NADPH + H(+) [RHEA:16233]
